Organism: Paenibacillus selenitireducens. Proteins placed by automatic annotation (unreviewed entries).

Sub-pathway: FMN from riboflavin (ATP route)
Step 1 of 1: riboflavin kinase (EC 2.7.1.26); FAD synthase (EC 2.7.7.2). Genes: BVG16_14445 (A0A1T2XCM6)
  riboflavin + ATP = FMN + ADP + H(+) [RHEA:14357]
  FMN + ATP + H(+) = FAD + diphosphate [RHEA:17237]

Pathway: FMN biosynthesis (cofactor biosynthesis) in Paenibacillus selenitireducens.
